coumarin biosynthesis (via 2-coumarate)

Organism: Zea mays Il14H
Source: MaizeGDB_E2P2_Il14H E2P2 pathway table (computationally predicted pathway/genome database)

Steps:
1. H+ + trans-cinnamate + dioxygen + NADPH => H2O + NADP+ + 2-coumarate (EC 1.14.13.14; TRANS-CINNAMATE-2-MONOOXYGENASE-RXN)
   no enzyme is linked to this step in the database
2. UDP-α-D-glucose + 2-coumarate => H+ + trans-β-D-glucosyl-2-hydroxycinnamate + UDP (EC 2.4.1.114; 2.4.1.114-RXN)
   enzyme: 2-coumarate O-beta-glucosyltransferase, encoded by Zm00028ab057610, Zm00028ab163450, Zm00028ab299780, Zm00028ab410650
3. trans-β-D-glucosyl-2-hydroxycinnamate => cis-β-D-glucosyl-2-hydroxycinnamate (EC 5.2.1; RXN-8035)
   no enzyme is linked to this step in the database
4. cis-β-D-glucosyl-2-hydroxycinnamate + H2O => coumarinate + D-glucopyranose (EC 3.2.1.21; RXN-8036)
   enzyme: beta-glucosidase, encoded by Zm00028ab008780, Zm00028ab039040, Zm00028ab054950, Zm00028ab054960, Zm00028ab054970, Zm00028ab078560, Zm00028ab078600, Zm00028ab081020, Zm00028ab094640, Zm00028ab118280, Zm00028ab125730, Zm00028ab136890, Zm00028ab136930, Zm00028ab141480, Zm00028ab141490, Zm00028ab148000, Zm00028ab153390, Zm00028ab185460, Zm00028ab231670, Zm00028ab232280, Zm00028ab293240, Zm00028ab326580, Zm00028ab338160, Zm00028ab343110, Zm00028ab375380, Zm00028ab393940, Zm00028ab402920, Zm00028ab410560, Zm00028ab422280, Zm00028ab422320, Zm00028ab422690, Zm00028ab430360, Zm00028ab434120, Zm00028ab438540, Zm00028ab438560
5. H+ + coumarinate => coumarin + H2O (RXN-8037; spontaneous)

Genes (39): Zm00028ab057610, Zm00028ab163450, Zm00028ab299780, Zm00028ab410650, Zm00028ab008780, Zm00028ab039040, Zm00028ab054950, Zm00028ab054960, Zm00028ab054970, Zm00028ab078560, Zm00028ab078600, Zm00028ab081020, Zm00028ab094640, Zm00028ab118280, Zm00028ab125730, Zm00028ab136890, Zm00028ab136930, Zm00028ab141480, Zm00028ab141490, Zm00028ab148000, Zm00028ab153390, Zm00028ab185460, Zm00028ab231670, Zm00028ab232280, Zm00028ab293240, Zm00028ab326580, Zm00028ab338160, Zm00028ab343110, Zm00028ab375380, Zm00028ab393940, Zm00028ab402920, Zm00028ab410560, Zm00028ab422280, Zm00028ab422320, Zm00028ab422690, Zm00028ab430360, Zm00028ab434120, Zm00028ab438540, Zm00028ab438560

Identifier: PWY-5176
Pathway class: Coumarins Biosynthesis
Linked pathways: trans-cinnamate -> phenylpropanoid biosynthesis, initial reactions
Evidence in the reference record: experimental
References: PMID 15579073, 16472213, 15579072, 4153528, 13917373, 16661155, 14458750, 13753452, 5921806, 16656000, 5836500, 16662108, 13673026

Summary (from the reference record of this pathway):
ARACYC The presence of this pathway in Arabidopsis has been inferred based on the observation of o- and p-coumarate in Arabidopsis metabolite profilies (Sumner, personal communication). METACYC General background: A widespread group of phenolics in plants termed coumarins constitute lactones of phenylpropanoids with a 2H-benzopyran-2-one nucleus. At least 1000 natural occurring coumarins, among them about 300 simple coumarins have been found in many families of higher plants with an especially high number of structural variations encountered in the Apiaceae. The biosynthesis of the simplest member described in this pathway, i.e. coumarin represents both the specific compound and serves as an eponym of the entire compound class. Coumarin belongs to the most common coumarins in plants. The numerous pharmacological and physiological effects of coumarin and its more complex derivatives such as the furanocoumarins and prenylated coumarins have drawn significant interest of researchers across different scientific areas. Coumarins are known to exhibit anti-inflammatory as well as antioxidant activities and often serve as model compounds for synthetic drugs [PMID 15579073] [PMID 16472213]. Moreover, extensive research into their pharmacological and therapeutic properties for many years has resulted in the acknowledgment of their therapeutic role in the treatment of cancer [PMID 15579072]. About the pathway: In contrast to most of the coumarins, which are biosynthesized through 4-coumaric acid and umbelliferone, the formation of coumarin occurs via 2-coumaric acid [PMID 4153528]. In general phenylalanine and trans-cinnamic acid are considered the precursor for the coumarin biosynthesis but Stoker [PMID 13917373] also reported the formation of coumarin from cis-cinnamic acid. Although free coumarin is found in small amounts in plants their β-glucoside(s) is the predominant accumulating compound. The corresponding glucosyltransferase has been partially purified from and characterized in Melilotus alba [PMID 16661155]. Interestingly, the formed trans-2-coumarate β-D-glucoside was not accepted as substrate for the subsequent β-glucosidase reaction. The enzyme only catalyzed the cis-isomer, i.e. coumarinic acid β-D-glucoside (also referred to as bound coumarin - [PMID 14458750]) forming coumarinate [PMID 13753452]. The way the isomerization occurs is not entirely resolved. While there is strong evidence that the trans-cis isomerization occurs spontaneously by means of UV-light [PMID 5921806] [PMID 16656000] the existence of a light-induced isomerase enzyme system has not been ruled out. Stoker [PMID 5836500] presented evidence for the involvement of an isomerase system in this process and found that plants kept in daylight or in the dark did not significantly differ with regard to the amount of coumarin. The last step of the pathway is the spontaneous lactonization of coumarinate forming coumarin. The typical 'hay' smell of coumarin is only found when plants are wounded. It has been established that the glucosylated coumarins accumulate in the vacuole while the β-glucosidase is located to the extraplasmatic space [PMID 16662108]. Hence, the physical contact of the enzyme and its substrate (coumarin glucosides) only occurs after the breakup of the cell and its organelles. Coumarin itself is not a dead end product but is rather readily further metabolized [PMID 13673026].
